Protein translocation > chloroplast > inner envelope TIC translocation system > AAA-ATPase motor complex > FtsH12-FtsHi subcomplex
Magnolia biondii, MapMan bin assignment (PLAZA 5.0)

Identifier: 23.1.3.4.1
Parent bin: Protein translocation > chloroplast > inner envelope TIC translocation system > AAA-ATPase motor complex
Child terms with annotated genes: Protein translocation > chloroplast > inner envelope TIC translocation system > AAA-ATPase motor complex > FtsH12-FtsHi subcomplex > component FtsHi (3)

Protein translocation > chloroplast > inner envelope TIC translocation system > AAA-ATPase motor complex > FtsH12-FtsHi subcomplex > component FtsHi (3):
- MBI15_g38438_MAGBIO
- MBI15_g22717_MAGBIO
- MBI03_g00431_MAGBIO
